3',5'-cyclic di-GMP biosynthesis in Kozakia baliensis

Class: Purine metabolism. Proteins placed by automatic annotation (unreviewed entries).

Member: diguanylate cyclase (EC 2.7.7.65). Genes: A0U89_15760 (A0A1D8UYP2)
  2 GTP = 3',3'-c-di-GMP + 2 diphosphate [RHEA:24898]
